Glycerol degradation via glycerol kinase pathway in Mycobacterium nebraskense

Class: Polyol metabolism. Proteins placed by automatic annotation (unreviewed entries).

Sub-pathway: sn-glycerol 3-phosphate from glycerol
Step 1 of 1: glycerol kinase (EC 2.7.1.30). Genes: glpK (AWC17_22870, A0A1X2A222)
  glycerol + ATP = sn-glycerol 3-phosphate + ADP + H(+) [RHEA:21644]
